# Nutrient uptake > metal homeostasis > iron > chelation-based strategy uptake

Organism: Avicennia marina
Source: MapMan bin assignment (PLAZA 5.0)

Nutrient uptake > metal homeostasis > iron > chelation-based strategy uptake > phytosiderophore biosynthesis (2):
- MSTRG.20380
- MSTRG.16406

Nutrient uptake > metal homeostasis > iron > chelation-based strategy uptake > ferric cation-chelator transporter (YSL) (6):
MSTRG.42, MSTRG.8535, MSTRG.12200, MSTRG.8625, MSTRG.3065, MSTRG.15614

Identifier: 25.4.2.2
Parent bin: Nutrient uptake > metal homeostasis > iron
Child terms with annotated genes: Nutrient uptake > metal homeostasis > iron > chelation-based strategy uptake > phytosiderophore biosynthesis (2); Nutrient uptake > metal homeostasis > iron > chelation-based strategy uptake > ferric cation-chelator transporter (YSL) (6)
